# Oxidative phosphorylation - Methanotorris igneus
KEGG pathway mig00190
Organism: Methanotorris igneus (Prokaryotes > Archaea > Methanobacteriota > Methanotorris)
Derived from the reference map by orthology, which does not show that the pathway is active here.
Only part of this genome's gene assignments is listed here.
Class: Metabolism > Energy metabolism

Genes:
* Metig_0622: ATP synthase H subunit [K02107]
* Metig_0629: V-type ATP synthase beta chain [K02118]
* Metig_0630: V-type ATP synthase subunit D [K02120]
* Metig_0625: V-type proton ATPase subunit E [K02121]
* Metig_0623: V-type ATPase 116 kDa subunit [K02123]
* Metig_0624: ATP synthase subunit c [K02124]

Modules complete in this genome:
* V/A-type ATPase, prokaryotes (M00159)
